Organism: Lotus japonicus
Source: MapMan bin assignment (PLAZA 5.0)

Genes assigned to this bin (1):
- Lj3g0026077

MapMan bin: Protein homeostasis > ubiquitin-proteasome system > ubiquitin-fold protein conjugation > Cullin-based ubiquitylation complexes > CUL3-BTB E3 ubiquitin ligase complexes > BTB/POZ substrate adaptor activities > substrate adaptor (DOT3)
Identifier: 19.2.2.8.2.2.10
Parent bin: Protein homeostasis > ubiquitin-proteasome system > ubiquitin-fold protein conjugation > Cullin-based ubiquitylation complexes > CUL3-BTB E3 ubiquitin ligase complexes > BTB/POZ substrate adaptor activities
